Organism: Olpidium bornovanus. Proteins placed by automatic annotation (unreviewed entries).

Member: molybdopterin synthase (EC 2.8.1.12). Genes: BJ554DRAFT_2542 (A0A8H7ZQR5)
  2 [molybdopterin-synthase sulfur-carrier protein]-C-terminal-Gly-aminoethanethioate + cyclic pyranopterin phosphate + H2O = molybdopterin + 2 [molybdopterin-synthase sulfur-carrier protein]-C-terminal Gly-Gly + 2 H(+) [RHEA:26333]
Member: molybdopterin molybdotransferase (EC 2.10.1.1); molybdopterin adenylyltransferase (EC 2.7.7.75). Genes: BJ554DRAFT_619 (A0A8H7ZTE8)
  adenylyl-molybdopterin + molybdate = Mo-molybdopterin + AMP + H(+) [RHEA:35047]
  molybdopterin + ATP + H(+) = adenylyl-molybdopterin + diphosphate [RHEA:31331]
Member: GTP 3',8-cyclase (EC 4.1.99.22). Genes: BJ554DRAFT_2019 (A0A8H7ZRF2)
  GTP + AH2 + S-adenosyl-L-methionine = (8S)-3',8-cyclo-7,8-dihydroguanosine 5'-triphosphate + 5'-deoxyadenosine + L-methionine + A + H(+) [RHEA:49576]
Member: cyclic pyranopterin monophosphate synthase (EC 4.6.1.17). Genes: BJ554DRAFT_5417 (A0A8H7ZZN9)
  (8S)-3',8-cyclo-7,8-dihydroguanosine 5'-triphosphate = cyclic pyranopterin phosphate + diphosphate [RHEA:49580]

Pathway: molybdopterin biosynthesis (cofactor biosynthesis) in Olpidium bornovanus.
